Gut microbiome atlas model msp_1381: Ascorbate and aldarate metabolism
Organism: Agathobaculum sp. Marseille-P4005 (metagenomic species pangenome msp_1381)
4 reactions.
The model file names no subsystems; reactions are grouped by the subsystem or pathway that their identifiers have in BiGG, VMH, KEGG or MetaCyc, so a group may be only a fragment of its pathway.

reaction | equation | compartment | EC | gene rule | PMID
D-galactarate hydro-lyase | D-Mucic acid => H2O + 5-Dehydro-4-deoxy-D-glucarate | cytosol | 4.2.1.42 | - | -
5-Dehydro-4-deoxy-D-glucarate tartronate-semialdehyde-lyase | 5-Dehydro-4-deoxy-D-glucarate <=> Pyruvate + Tartronate semialdehyde | cytosol | 4.1.2.20 | - | -
rxn02346 | Pyruvate + Tartronate semialdehyde <=> 2-Dehydro-3-deoxy-D-glucarate | cytosol | 4.1.2.20 | - | -
rxn07489 | H2O + L-Galactose 1-phosphate => Phosphate + H+ + L-Galactose | cytosol | 3.1.3.- | - | -